# Ribosome - Fructilactobacillus hinvesii
KEGG pathway fhin03010
Organism: Fructilactobacillus hinvesii (Prokaryotes > Bacteria > Bacilli > Fructilactobacillus)
Genes are placed on KEGG's reference pathway by orthology. The organism may not use every step.
Class: Genetic Information Processing > Translation

[Genes]
rpsA (M3M39_04630): 30S ribosomal protein S1 [K02945]
rpsB (M3M39_04290): 30S ribosomal protein S2 [K02967]
rpsC (M3M39_03020): 30S ribosomal protein S3 [K02982]
rpsD (M3M39_06170): 30S ribosomal protein S4 [K02986]
rpsE (M3M39_03075): 30S ribosomal protein S5 [K02988]
rpsF (M3M39_01255): 30S ribosomal protein S6 [K02990]
rpsG (M3M39_02975): 30S ribosomal protein S7 [K02992]
rpsH (M3M39_03060): 30S ribosomal protein S8 [K02994]
rpsI (M3M39_03155): 30S ribosomal protein S9 [K02996]
rpsJ (M3M39_02985): 30S ribosomal protein S10 [K02946]
rpsK (M3M39_03115): 30S ribosomal protein S11 [K02948]
rpsL (M3M39_02970): 30S ribosomal protein S12 [K02950]
rpsM (M3M39_03110): 30S ribosomal protein S13 [K02952]
M3M39_03055: type Z 30S ribosomal protein S14 [K02954]
rpsO (M3M39_04020): 30S ribosomal protein S15 [K02956]
rpsP (M3M39_05275): 30S ribosomal protein S16 [K02959]
rpsQ (M3M39_03035): 30S ribosomal protein S17 [K02961]
rpsR (M3M39_01245): 30S ribosomal protein S18 [K02963]
rpsS (M3M39_03010): 30S ribosomal protein S19 [K02965]
rpsT (M3M39_04015): 30S ribosomal protein S20 [K02968]
rpsU (M3M39_04500): 30S ribosomal protein S21 [K02970]
rplA (M3M39_07025): 50S ribosomal protein L1 [K02863]
rplB (M3M39_03005): 50S ribosomal protein L2 [K02886]
rplC (M3M39_02990): 50S ribosomal protein L3 [K02906]
rplD (M3M39_02995): 50S ribosomal protein L4 [K02926]
rplE (M3M39_03050): 50S ribosomal protein L5 [K02931]
rplF (M3M39_03065): 50S ribosomal protein L6 [K02933]
rplL (M3M39_07015): 50S ribosomal protein L7/L12 [K02935]
rplI (M3M39_01235): 50S ribosomal protein L9 [K02939]
rplJ (M3M39_07020): 50S ribosomal protein L10 [K02864]
rplK (M3M39_07030): 50S ribosomal protein L11 [K02867]
rplM (M3M39_03150): 50S ribosomal protein L13 [K02871]
rplN (M3M39_03040): 50S ribosomal protein L14 [K02874]
rplO (M3M39_03085): 50S ribosomal protein L15 [K02876]
rplP (M3M39_03025): 50S ribosomal protein L16 [K02878]
rplQ (M3M39_03125): 50S ribosomal protein L17 [K02879]
rplR (M3M39_03070): 50S ribosomal protein L18 [K02881]
rplS (M3M39_05255): 50S ribosomal protein L19 [K02884]
rplT (M3M39_05595): 50S ribosomal protein L20 [K02887]
rplU (M3M39_05435): 50S ribosomal protein L21 [K02888]
rplV (M3M39_03015): 50S ribosomal protein L22 [K02890]
rplW (M3M39_03000): 50S ribosomal protein L23 [K02892]
rplX (M3M39_03045): 50S ribosomal protein L24 [K02895]
rpmA (M3M39_05425): 50S ribosomal protein L27 [K02899]
rpmB (M3M39_05330): 50S ribosomal protein L28 [K02902]
rpmC (M3M39_03030): 50S ribosomal protein L29 [K02904]
rpmD (M3M39_03080): 50S ribosomal protein L30 [K02907]
M3M39_07290: type
rpmF (M3M39_05545): 50S ribosomal protein L32 [K02911]
rpmG (M3M39_05485): 50S ribosomal protein L33 [K02913]
rpmG (M3M39_07045): 50S ribosomal protein L33 [K02913]
rpmH (M3M39_01290): 50S ribosomal protein L34 [K02914]
rpmI (M3M39_05600): 50S ribosomal protein L35 [K02916]
rpmJ (M3M39_03105): 50S ribosomal protein L36 [K02919]
M3M39_00005: 16S ribosomal RNA [K01977]
M3M39_01695: 16S ribosomal RNA [K01977]
M3M39_03590: 16S ribosomal RNA [K01977]
M3M39_07185: 16S ribosomal RNA [K01977]
M3M39_01655: 16S ribosomal RNA [K01977]
M3M39_01135: 16S ribosomal RNA [K01977]
M3M39_07450: 23S ribosomal RNA [K01980]
M3M39_07180: 23S ribosomal RNA [K01980]
M3M39_01120: 23S ribosomal RNA [K01980]
M3M39_01660: 23S ribosomal RNA [K01980]
M3M39_03605: 23S ribosomal RNA [K01980]
M3M39_01700: 23S ribosomal RNA [K01980]
rrf (M3M39_07175): 5S ribosomal RNA [K01985]
rrf (M3M39_01115): 5S ribosomal RNA [K01985]
rrf (M3M39_03610): 5S ribosomal RNA [K01985]
rrf (M3M39_01665): 5S ribosomal RNA [K01985]
rrf (M3M39_01705): 5S ribosomal RNA [K01985]
rrf (M3M39_07445): 5S ribosomal RNA [K01985]
